aerobic respiration -- electron donor II

Organism: Brachypodium distachyon
Source: BrachyCyc Gramene table (computationally predicted pathway/genome database)

Reactions in order:
1. 5 H+ [in] + NADH [in] + a ubiquinone <=> 4 H+ [out] + NAD+ [in] + a ubiquinol (EC 7.1.1.2; NADH-DEHYDROG-A-RXN; location: inner membrane (sensu Gram-negative Bacteria))
   enzyme: ORF, encoded by BRADI4G34260, BRADI2G20965
   enzyme: ATP synthesis coupled electron transport, encoded by BRADI1G11520, BRADI4G37052, BRADI1G34407
   enzyme: transmembrane transport, encoded by BRADI2G31720
   enzyme: dicarboxylic acid transport, encoded by BRADI2G53730, BRADI5G18750
   enzyme: cell surface, encoded by BRADI4G23990
   enzyme: 4 iron, 4 sulfur cluster binding, encoded by BRADI2G48410, BRADI1G07150, BRADI2G18790
   enzyme: NADH dehydrogenase activity, encoded by BRADI1G76450
   enzyme: NADH dehydrogenase (ubiquinone) activity, encoded by BRADI1G48840, BRADI2G20970, BRADI3G34557, BRADI2G13102
   enzyme: ferredoxin hydrogenase complex, encoded by BRADI5G05690
   enzyme: FMN binding, encoded by BRADI1G53800
   enzyme: potassium ion transmembrane transporter activity, encoded by BRADI2G59620
   enzyme: multidrug transport, encoded by BRADI3G23150
   enzyme: quinone binding, encoded by BRADI5G05680, BRADI5G23850, BRADI2G13100
   enzyme: NAD or NADH binding, encoded by BRADI3G27266
   enzyme: nucleic acid binding, encoded by BRADI5G23570
2. a ubiquinol + 2 oxidized c-type cytochrome [out] => 2 H+ [out] + a ubiquinone + 2 reduced c-type cytochrome [out] (EC 7.1.1.8; 1.10.2.2-RXN)
   enzyme: plastoquinol-plastocyanin reductase activity, encoded by BRADI1G24980
   enzyme: histone-lysine N-methyltransferase activity, encoded by BRADI3G52950
   enzyme: ORF, encoded by BRADI4G14080
   enzyme: mitochondrial electron transport, ubiquinol to cytochrome c, encoded by BRADI1G04740, BRADI4G41857, BRADI3G45280, BRADI1G54370, BRADI4G24760, BRADI2G25980
   enzyme: ubiquinol-cytochrome-c reductase activity, encoded by BRADI5G08390, BRADI1G47890, BRADI3G44410
   enzyme: Putative uncharacterized protein  [Source:UniProtKB/TrEMBL;Acc:C3SA61], encoded by BRADI3G52940
3. dioxygen [in] + 8 H+ [in] + 4 reduced c-type cytochrome [out] => 4 H+ [out] + 2 H2O [in] + 4 oxidized c-type cytochrome [out] (EC 7.1.1.9; CYTOCHROME-C-OXIDASE-RXN)
   enzyme: aerobic respiration, encoded by BRADI1G17527
   enzyme: cytochrome-c oxidase activity, encoded by BRADI1G60710, BRADI1G31970, BRADI1G02690, BRADI5G14630, BRADI1G11170, BRADI1G21290, BRADI3G36900
   enzyme: 1,3-beta-glucan synthase complex, encoded by BRADI1G76617
   enzyme: unnamed (annotated "heme O biosynthetic process"), encoded by BRADI2G40170
   enzyme: mitochondrial respiratory chain, encoded by BRADI3G04757, BRADI4G04710, BRADI3G54530, BRADI1G17045, BRADI1G19530, BRADI2G23440
   enzyme: mitochondrial envelope, encoded by BRADI1G51120, BRADI2G43320
   enzyme: mitochondrial respiratory chain complex IV, encoded by BRADI1G07230
   enzyme: transmembrane transport, encoded by BRADI1G72680
   enzyme: protein complex assembly, encoded by BRADI3G39240
   enzyme: ORF, encoded by BRADI4G27777
4. a ubiquinone + succinate [in] => a ubiquinol + fumarate [in] (EC 1.3.5.1; SUCCINATE-DEHYDROGENASE-UBIQUINONE-RXN; location: inner membrane (sensu Gram-negative Bacteria))
   enzyme: tricarboxylic acid cycle, encoded by BRADI3G13980, BRADI1G57930, BRADI1G07020, BRADI4G29070

Genes (65): BRADI4G34260, BRADI1G11520, BRADI2G31720, BRADI2G53730, BRADI4G23990, BRADI2G48410, BRADI1G76450, BRADI1G07150, BRADI1G48840, BRADI5G05690, BRADI2G20965, BRADI1G53800, BRADI2G59620, BRADI5G18750, BRADI3G23150, BRADI2G20970, BRADI5G05680, BRADI3G34557, BRADI3G27266, BRADI4G37052, BRADI5G23570, BRADI1G34407, BRADI5G23850, BRADI2G18790, BRADI2G13102, BRADI2G13100, BRADI1G24980, BRADI3G52950, BRADI4G14080, BRADI1G04740, BRADI4G41857, BRADI3G45280, BRADI5G08390, BRADI1G54370, BRADI1G47890, BRADI4G24760, BRADI3G52940, BRADI3G44410, BRADI2G25980, BRADI1G17527, BRADI1G60710, BRADI1G31970, BRADI1G76617, BRADI2G40170, BRADI3G04757, BRADI4G04710, BRADI3G54530, BRADI1G02690, BRADI1G17045, BRADI1G51120, BRADI1G19530, BRADI1G07230, BRADI5G14630, BRADI1G72680, BRADI2G43320, BRADI1G11170, BRADI1G21290, BRADI2G23440, BRADI3G39240, BRADI4G27777, BRADI3G36900, BRADI3G13980, BRADI1G57930, BRADI1G07020, BRADI4G29070

Identifier: PWY-3781
Pathway class: Aerobic Respiration; Electron Transfer Chains
Evidence in the reference record: computational

Summary (from the reference record of this pathway):
NADH and FADH2 are formed in the glycolytic and TCA cycles. Each of these energy-rich molecules has a pair of electrons with high transfer potential. The free energy liberated during transfer of those electrons can be used for synthesizing ATP. This electron transfer is performed by a series of four large electron carriers complexes also known as complex I-IV (electron transport chain or respiratory chain), present in the inner mitochondrial membrane. These complexes facilitate the passage of electrons from lower to higher redox potentials. Of those complexes, complex I and II are involved in the oxidation of NADH and FADH2. The flow of electrons resulting from this oxidation causes protons to be pumped from the matrix side to the intermembrane space. This flow generates a proton-motive force composed of a pH gradient and a membrane potential. Those protons flow back into the matrix through various routes. Particularly, protons flow back through the ATP-synthesizing complex embedded in the mitochondrial membrane leading to the synthesis of ATP. Aerobic respiration combines the transport of electrons resulting from the oxidation of NADH and FADH2, paralleled with the creation of a proton gradient and accompanying membrane potential, leading to the synthesis of ATP.
